Biotin biosynthesis in Tolypocladium paradoxum

Class: Cofactor biosynthesis. Proteins placed by automatic annotation (unreviewed entries).

Other members. Genes: TPAR_03868 (A0A2S4L0K8), TPAR_00658 (A0A2S4L9T5)
